Organism: Amborella trichopoda
Source: MapMan bin assignment (PLAZA 5.0)

GET3-recruitment component (1):
ATR0661G308

Component SGT2 (1):
ATR0584G080

MapMan bin: Protein translocation > endoplasmic reticulum > GET post-translational insertion system > GET4-GET5 scaffold subcomplex
Identifier: 23.3.2.3
Parent bin: Protein translocation > endoplasmic reticulum > GET post-translational insertion system
Child terms with annotated genes: Protein translocation > endoplasmic reticulum > GET post-translational insertion system > GET4-GET5 scaffold subcomplex > GET3-recruitment component GET4 (1); Protein translocation > endoplasmic reticulum > GET post-translational insertion system > GET4-GET5 scaffold subcomplex > component SGT2 (1)
